Organism: Paenibacillus mucilaginosus 3016. Proteins placed by automatic annotation (unreviewed entries).

Member: beta-ketoacyl-[acyl-carrier-protein] synthase III (EC 2.3.1.180); branched-chain beta-ketoacyl-[acyl-carrier-protein] synthase (EC 2.3.1.300). Genes: fabH (PM3016_5203, H6NQ94), fabH (PM3016_6134, H6NR84)
  malonyl-[ACP] + acetyl-CoA + H(+) = 3-oxobutanoyl-[ACP] + CO2 + CoA [RHEA:12080]
  2-methylpropanoyl-CoA + malonyl-[ACP] + H(+) = 4-methyl-3-oxopentanoyl-[ACP] + CO2 + CoA [RHEA:42268]
  3-methylbutanoyl-CoA + malonyl-[ACP] + H(+) = 5-methyl-3-oxohexanoyl-[ACP] + CO2 + CoA [RHEA:42272]
  (2S)-2-methylbutanoyl-CoA + malonyl-[ACP] + H(+) = (4S)-4-methyl-3-oxohexanoyl-[ACP] + CO2 + CoA [RHEA:42276]
Member: 3-oxoacyl-[acyl-carrier-protein] reductase (EC 1.1.1.100). Genes: PM3016_5201 (H6NQ92)
  a (3R)-hydroxyacyl-[ACP] + NADP(+) = a 3-oxoacyl-[ACP] + NADPH + H(+) [RHEA:17397]
Member: beta-ketoacyl-[acyl-carrier-protein] synthase I (EC 2.3.1.41); beta-ketoacyl-[acyl-carrier-protein] synthase II (EC 2.3.1.179). Genes: PM3016_4559 (H6NDG9), PM3016_5199 (H6NQ90)
  a fatty acyl-[ACP] + malonyl-[ACP] + H(+) = a 3-oxoacyl-[ACP] + holo-[ACP] + CO2 [RHEA:22836]
  (9Z)-hexadecenoyl-[ACP] + malonyl-[ACP] + H(+) = 3-oxo-(11Z)-octadecenoyl-[ACP] + holo-[ACP] + CO2 [RHEA:55040]
Other members. Genes: PM3016_2914 (H6NL77), acpP (PM3016_5200, H6NQ91)

Pathway: fatty acid biosynthesis (lipid metabolism) in Paenibacillus mucilaginosus 3016.
